Transport, solvent extrusion in Pantoea stewartii
Subsystem of Pantoea.stewartii_3_model (LanCong07/maize), a genome-scale metabolic model of Pantoea stewartii. It holds 12 reactions and 1 gene.
The model file names no subsystems; reactions are grouped by the subsystem or pathway that their identifiers have in BiGG, VMH, KEGG or MetaCyc, so a group may be only a fragment of its pathway.

1. Ampicilin  transport out via proton antiport TtgABC system  periplasmexternal (APCt6)
   Ampicillin [periplasm] + H+ [periplasm] -> Ampicillin [extracellular space] + H+ [cytosol]
   Genes: bin2_SPAdes_re_assembly_contigs_fa_58

2. Chloramphenicol extrusion (CMt2ex)
   Chloramphenicol [cytosol] + H+ [periplasm] -> Chloramphenicol [extracellular space] + H+ [cytosol]
   Genes: bin2_SPAdes_re_assembly_contigs_fa_58

3. Indole 3 acetic acid export  periplasm (IND3ACtpp)
   H+ [periplasm] + Indole 3 acetate [cytosol] -> H+ [cytosol] + Indole 3 acetate [periplasm]

4. Indole transport out via proton antiport  cytosolexternal (INDOLEt5)
   H+ [periplasm] + Indole [cytosol] -> H+ [cytosol] + Indole [extracellular space]
   Genes: bin2_SPAdes_re_assembly_contigs_fa_58

5. Indole transport out via proton antiport  periplasmexternal (INDOLEt6)
   H+ [periplasm] + Indole [periplasm] -> H+ [cytosol] + Indole [extracellular space]
   Genes: bin2_SPAdes_re_assembly_contigs_fa_58

6. M xylene  transport out via proton antiport  cytosolexternal (MXYLt5)
   H+ [periplasm] + M-Xylene [cytosol] -> H+ [cytosol] + M-Xylene [extracellular space]
   Genes: bin2_SPAdes_re_assembly_contigs_fa_58

7. M xylene transport out via proton antiport  periplasmexternal (MXYLt6)
   H+ [periplasm] + M-Xylene [periplasm] -> H+ [cytosol] + M-Xylene [extracellular space]
   Genes: bin2_SPAdes_re_assembly_contigs_fa_58

8. P xylene  transport out via proton antiport  cytosolexternal (PXYLt5)
   H+ [periplasm] + P-methyltoluene [cytosol] -> H+ [cytosol] + P-methyltoluene [extracellular space]
   Genes: bin2_SPAdes_re_assembly_contigs_fa_58

9. P xylene transport out via proton antiport  periplasmexternal (PXYLt6)
   H+ [periplasm] + P-methyltoluene [periplasm] -> H+ [cytosol] + P-methyltoluene [extracellular space]
   Genes: bin2_SPAdes_re_assembly_contigs_fa_58

10. Toluene  transport out via proton antiport  cytosolexternal (TOLt5)
   H+ [periplasm] + Toluene [cytosol] -> H+ [cytosol] + Toluene [extracellular space]
   Genes: bin2_SPAdes_re_assembly_contigs_fa_58

11. Toluene transport out via proton antiport  periplasmexternal (TOLt6)
   H+ [periplasm] + Toluene [periplasm] -> H+ [cytosol] + Toluene [extracellular space]
   Genes: bin2_SPAdes_re_assembly_contigs_fa_58

12. Tetracycline transport via TtgABC  system (TTRCYCt5)
   H+ [periplasm] + Tetracycline [cytosol] -> H+ [cytosol] + Tetracycline [extracellular space]
   Genes: bin2_SPAdes_re_assembly_contigs_fa_58